Pbr000646.1 targets
Pyrus bretschneideri, PlantRegMap

Method: promoter scan with the factor's binding motif, no further support

Genes with the motif in their promoter (47):
Pbr001290.1, Pbr002508.1, Pbr003340.1, Pbr004162.1, Pbr004467.1, Pbr004609.1, Pbr005107.1, Pbr005890.1, Pbr007290.1, Pbr008428.1, Pbr009049.1, Pbr009351.1, Pbr010584.1, Pbr011585.2, Pbr011906.1, Pbr014063.15, Pbr014190.1, Pbr015674.1, Pbr015819.1, Pbr015945.1, Pbr017226.1, Pbr017603.1, Pbr017843.1, Pbr018887.1, Pbr019306.1,
Pbr020573.1, Pbr021774.1, Pbr022367.1, Pbr023187.1, Pbr023426.1, Pbr023518.1, Pbr025954.1, Pbr026709.1, Pbr026835.1, Pbr027347.1, Pbr028288.1, Pbr028484.1, Pbr030035.2, Pbr030780.1, Pbr033028.1, Pbr034346.2, Pbr034503.1, Pbr034762.1, Pbr036930.1, Pbr040431.1, Pbr040474.1, Pbr042669.1
